Organism: Stanieria cyanosphaera PCC 7437. Proteins placed by automatic annotation (unreviewed entries).

Member: 5-amino-6-(D-ribitylamino)uracil--L-tyrosine 4-hydroxyphenyl transferase (EC 2.5.1.147). Genes: cofH (Sta7437_2830, K9XW91)
  5-amino-6-(D-ribitylamino)uracil + L-tyrosine + S-adenosyl-L-methionine = 5-amino-5-(4-hydroxybenzyl)-6-(D-ribitylimino)-5,6-dihydrouracil + 2-iminoacetate + 5'-deoxyadenosine + L-methionine + H(+) [RHEA:55200]
Member: 7,8-didemethyl-8-hydroxy-5-deazariboflavin synthase (EC 4.3.1.32). Genes: cofG (Sta7437_1936, K9XTT7)
  5-amino-5-(4-hydroxybenzyl)-6-(D-ribitylimino)-5,6-dihydrouracil + S-adenosyl-L-methionine = 7,8-didemethyl-8-hydroxy-5-deazariboflavin + 5'-deoxyadenosine + L-methionine + NH4(+) + H(+) [RHEA:55204]

Pathway: coenzyme F0 biosynthesis (cofactor biosynthesis) in Stanieria cyanosphaera PCC 7437.
